Phytoene biosynthesis in Serinibacter arcticus

Class: Carotenoid biosynthesis. Proteins placed by automatic annotation (unreviewed entries).

Other members. Genes: C8046_10435 (A0A2U1ZZT3), SERN_2877 (A0A4Z1DWA3)
